# Protein modification > glycosylation > O-linked glycosylation > serine/threonine O-linked glycosylation > O-fucosyltransferase (OFT1)

Organism: Spirodela polyrhiza
Source: MapMan bin assignment (MapMan store resource 545)

Genes assigned to this bin (1):
- spipo13g0053100

Identifier: 18.1.2.2.3
Parent bin: Protein modification > glycosylation > O-linked glycosylation > serine/threonine O-linked glycosylation
